# Cytoskeleton in muscle cells - Myotis yumanensis (Yuma myotis)
KEGG pathway myum04820
Organism: Myotis yumanensis (Yuma myotis) (Eukaryotes > Animals > Mammals > Chiroptera)
The steps and any description are KEGG's general ones. This genome's genes are matched to them by orthology.
Class: Cellular Processes > Cell motility

Genes:
- AMPD2 (138995491): AMP deaminase [K01490; EC 3.5.4.6]
- AMPD1 (138995844): AMP deaminase [K01490; EC 3.5.4.6]
- AMPD3 (139017211): AMP deaminase [K01490; EC 3.5.4.6]
- ATP1A1 (138995867): sodium/potassium-transporting ATPase subunit alpha [K01539; EC 7.2.2.13]
- 138996038: sodium/potassium-transporting ATPase subunit alpha [K01539; EC 7.2.2.13]
- ATP1A4 (138996348): sodium/potassium-transporting ATPase subunit alpha [K01539; EC 7.2.2.13]
- ATP1A3 (138996712): sodium/potassium-transporting ATPase subunit alpha [K01539; EC 7.2.2.13]
- ATP1B2 (138994118): sodium/potassium-transporting ATPase subunit beta [K01540]
- ATP1B1 (138996013): sodium/potassium-transporting ATPase subunit beta [K01540]
- ATP1B3 (139022403): sodium/potassium-transporting ATPase subunit beta [K01540]
- ENO3 (138994041): enolase 1/2/3 [K01689; EC 4.2.1.11]
- 139001254: enolase 1/2/3 [K01689; EC 4.2.1.11]
- ENO1 (139002838): enolase 1/2/3 [K01689; EC 4.2.1.11]
- ENO2 (139007383): enolase 1/2/3 [K01689; EC 4.2.1.11]
- FMN2 (138999200): formin 2 [K02184]
- DAAM2 (139012536): dishevelled associated activator of morphogenesis [K04512]
- DAAM1 (139012744): dishevelled associated activator of morphogenesis [K04512]
- THBS3 (138996333): (RefSeq) thrombospondin-3 isoform X1 [K04659]
- THBS4 (139008713): (RefSeq) thrombospondin-4 [K04659]
- COMP (139009945): (RefSeq) cartilage oligomeric matrix protein [K04659]
- THBS2 (139012025): (RefSeq) thrombospondin-2 [K04659]
- DCN (139006852): decorin [K04660]
- LAMA2 (139012162): laminin, alpha 1/2 [K05637]
- LAMA1 (139014008): laminin, alpha 1/2 [K05637]
- ACTG1 (138995123): actin beta/gamma 1 [K05692]
- ACTB (139010167): actin beta/gamma 1 [K05692]
- VCL (139022034): vinculin [K05700]
- FN1 (139014989): (RefSeq) fibronectin isoform X1 [K05717]
- ITGB1 (139019888): (RefSeq) integrin beta-1 [K05719]
- MYL1 (139014978): myosin light chain 1 [K05738]
- DIAPH1 (139010401): diaphanous 1 [K05740]
- DIAPH3 (139006591): diaphanous 3 [K05745]
- TNNC1 (138992688): troponin C, slow skeletal and cardiac muscles [K05865]
- SPTAN1 (139020722): spectrin alpha, non-erythrocytic (fodrin) [K06114]
- SPTBN4 (138997395): spectrin beta, non-erythrocytic 1/4/5 [K06115]
- SPTBN1 (139019900): spectrin beta, non-erythrocytic 1/4/5 [K06115]
- COL1A1 (138993971): (RefSeq) collagen alpha-1(I) chain [K06236]
- COL1A2 (139016354): (RefSeq) collagen alpha-2(I) chain [K06236]
- COL4A2 (139006076): (RefSeq) collagen alpha-2(IV) chain [K06237]
- COL4A1 (139006077): (RefSeq) collagen alpha-1(IV) chain [K06237]
- COL4A3 (139015067): (RefSeq) collagen alpha-3(IV) chain isoform X1 [K06237]
- COL4A4 (139015068): (RefSeq) collagen alpha-4(IV) chain [K06237]
- 138992387: LOW QUALITY PROTEIN: collagen alpha-4(VI) chain-like [K06238]
- COL6A6 (138992388): (RefSeq) collagen alpha-6(VI) chain [K06238]
- COL6A2 (139004203): (RefSeq) collagen alpha-2(VI) chain isoform X1 [K06238]
- COL6A1 (139004204): (RefSeq) collagen alpha-1(VI) chain [K06238]
- COL6A3 (139015135): (RefSeq) collagen alpha-3(VI) chain [K06238]
- COL6A5 (139022344): (RefSeq) collagen alpha-5(VI) chain [K06238]
- AGRN (139002747): agrin [K06254]
- HSPG2 (139002965): basement membrane-specific heparan sulfate proteoglycan core protein [K06255]
- SDC1 (139019717): (RefSeq) syndecan-1 isoform X1 [K06257]
- DAG1 (138992459): dystroglycan 1 [K06265]
- TLN2 (139014600): talin [K06271]
- TLN1 (139021059): talin [K06271]
- ZYX (139016282): zyxin [K06273]
- ITGA2B (138995118): integrin alpha-IIb isoform X1 [K06476]
- ITGA1 (139008480): integrin alpha-1 [K06480]
- ITGA2 (139008478): integrin alpha-2 [K06481]
- ITGA3 (138994774): integrin alpha-3 [K06482]
- ITGA4 (139015186): integrin alpha-4 isoform X1 [K06483]
- ITGA5 (139007066): integrin alpha-5 [K06484]
- ITGA6 (139015231): integrin alpha-6 isoform X1 [K06485]
- ITGAV (139014844): (RefSeq) integrin alpha-V [K06487]
- ITGB3 (138994073): integrin beta-3 isoform X1 [K06493]
- ITGB4 (138994699): (RefSeq) integrin beta-4 isoform X1 [K06525]
- ITGA7 (139007061): (RefSeq) integrin alpha-7 isoform X1 [K06583]
- ITGA8 (139019522): (RefSeq) integrin alpha-8 [K06584]
- ITGA9 (138992720): (RefSeq) integrin alpha-9 [K06585]
- ITGA10 (138995740): (RefSeq) integrin alpha-10 [K06586]
- ITGB5 (139003922): (RefSeq) integrin beta-5 [K06588]
- ITGB6 (139015290): (RefSeq) integrin beta-6 isoform X1 [K06589]
- ITGB7 (139007091): (RefSeq) integrin beta-7 [K06590]
- ITGB8 (139016399): (RefSeq) integrin beta-8 isoform X1 [K06591]
- VCAN (139008730): (RefSeq) versican core protein isoform X1 [K06793]
- FBN1 (139015583): (RefSeq) fibrillin-1 isoform X1 [K06825]
- NID1 (138999080): nidogen (entactin) [K06826]
- NID2 (139013577): nidogen (entactin) [K06826]
- DSG2 (139014239): (RefSeq) desmoglein-2 isoform X1 [K07597]
- DSC2 (139014242): (RefSeq) desmocollin-2 isoform X1 [K07601]
- VIM (139021768): vimentin [K07606]
- DES (139015041): desmin [K07610]
- LMNB1 (139008850): lamin B [K07611]
- LMNB2 (139010807): lamin B [K07611]
- COL9A2 (139003228): collagen type IX alpha [K08131]
- COL9A1 (139012396): collagen type IX alpha [K08131]
- COL9A3 (139013565): collagen type IX alpha [K08131]
- CAPN3 (139016444): calpain-3 [K08573; EC 3.4.22.54]
- ANK2 (139011311): ankyrin-2 [K09255]
- ANK3 (139021939): ankyrin-3 [K09259]
- TPM3 (138995568): tropomyosin 3 [K09290]
- CSRP1 (138999300): cysteine and glycine-rich protein [K09377]
- CSRP2 (139006885): cysteine and glycine-rich protein [K09377]
- CSRP3 (139019021): cysteine and glycine-rich protein [K09377]
- JUP (138994926): junction plakoglobin [K10056]
- MYL2 (138997770): myosin regulatory light chain 2 [K10351]
- MYH10 (138995139): myosin heavy chain 9/10/11/14 [K10352]
- MYH14 (139000390): myosin heavy chain 9/10/11/14 [K10352]
- MYH9 (139007519): myosin heavy chain 9/10/11/14 [K10352]
- MYH11 (139009028): myosin heavy chain 9/10/11/14 [K10352]
- ACTA1 (138999182): actin, alpha skeletal muscle [K10354]
- CAPZA1 (138996284): (RefSeq) F-actin-capping protein subunit alpha-1 isoform X1 [K10364]
- 138997739: F-actin-capping protein subunit alpha-1-like [K10364]
- CAPZA3 (139005630): (RefSeq) F-actin-capping protein subunit alpha-3 [K10364]
- CAPZA2 (139016127): (RefSeq) F-actin-capping protein subunit alpha-2 [K10364]
- CAPZB (139002938): (RefSeq) F-actin-capping protein subunit beta isoform X1 [K10365]
- TMOD4 (138996377): tropomodulin [K10370]
- TMOD3 (139015237): tropomodulin [K10370]
- TMOD2 (139015249): tropomodulin [K10370]
- TMOD1 (139020991): tropomodulin [K10370]
- TNNI1 (138999337): troponin I, slow skeletal muscle [K10371]
- TNNT1 (138999450): troponin T, slow skeletal muscle [K10372]
- TPM1 (139014485): tropomyosin 1 [K10373]
- TPM2 (139021064): tropomyosin 2 [K10374]
- TPM4 (139011073): tropomyosin 4 [K10375]
- DSP (139003645): desmoplakin [K10381]
- PLEC (138993332): plectin [K10388]
- TRIM54 (139019767): tripartite motif-containing protein 54 [K10653]
- TRIM55 (138993555): tripartite motif-containing protein 55 [K10654]
- TRIM63 (139003030): tripartite motif-containing protein 63 [K10655; EC 2.3.2.27]
- 139014100: troponin C, skeletal muscle [K12042]
- TNNC2 (139014101): troponin C, skeletal muscle [K12042]
- TNNI2 (139018552): troponin I, fast skeletal muscle [K12043]
- TNNI3 (138999916): troponin I, cardiac muscle [K12044]
- TNNT2 (138999099): troponin T, cardiac muscle [K12045]
- TNNT3 (139018542): troponin T, fast skeletal muscle [K12046]
- ACTC1 (139017267): actin, alpha cardiac muscle [K12314]
- ACTG2 (139020011): actin, gamma-enteric smooth muscle [K12315]
- MYBPC1 (139007452): myosin-binding protein C, slow-type [K12557]
- MYBPC2 (138999711): myosin-binding protein C, fast-type [K12558]
- SGCD (139010284): delta-sarcoglycan [K12563]
- SGCG (139005116): gamma-sarcoglycan [K12564]
- SGCA (138993645): alpha-sarcoglycan [K12565]
- SGCB (138995930): beta-sarcoglycan [K12566]
- TTN (139015193): (RefSeq) titin [K12567; EC 2.7.11.1]
- MYBPC3 (139018931): myosin-binding protein C, cardiac-type [K12568]
- LMNA (138995406): lamin A/C [K12641]
- PKP2 (139007229): plakophilin 2 [K12642]
- MYL3 (138992385): myosin light chain 3 [K12749]
- MYL4 (138993807): myosin light chain 4 [K12750]
- MYL7 (139017061): myosin regulatory light chain 7 [K12754]
- 138993978: myosin regulatory light chain 9 [K12755]
- MYL9 (139013865): myosin regulatory light chain 9 [K12755]
- MYL11 (139008337): fast skeletal myosin light chain 2 [K12758]
- ELN (139008970): elastin [K14211]
- 139009295: four and a half LIM domains protein 1 [K14365]
- FHL2 (139020149): four and a half LIM domains protein 2 [K14380]
- SDC3 (139001566): syndecan 3 [K16337]
- SDC4 (139014113): syndecan 4 [K16338]
- THBS1 (139017170): (RefSeq) thrombospondin-1 [K16857]
- FBLN2 (139003709): fibulin 1/2 [K17307]
- FBLN1 (139007656): fibulin 1/2 [K17307]
- OBSCN (139011268): (RefSeq) LOW QUALITY PROTEIN: obscurin [K17531; EC 2.7.11.1]
- MYH6 (139018018): myosin heavy chain 6/7 [K17751]
- MYH7 (139018028): myosin heavy chain 6/7 [K17751]
- NEB (139015319): nebulin [K18267]
- SYNE1 (139012079): nesprin-1 [K19326]
- SYNE2 (139012518): nesprin-2 [K19346]
- SUN2 (139007567): SUN domain-containing protein 1/2 [K19347]
- SUN1 (139010134): SUN domain-containing protein 1/2 [K19347]
- LBR (138999306): Delta14-sterol reductase (lamin-B receptor) [K19532; EC 1.3.1.70]
- COL3A1 (139014850): (RefSeq) collagen alpha-1(III) chain [K19720]
- COL11A1 (138995535): (RefSeq) collagen alpha-1(XI) chain isoform X1 [K19721]
- COL24A1 (139002425): (RefSeq) collagen alpha-1(XXIV) chain [K19721]
- COL5A3 (139010918): (RefSeq) LOW QUALITY PROTEIN: collagen alpha-3(V) chain [K19721]
- COL11A2 (139012633): (RefSeq) LOW QUALITY PROTEIN: collagen alpha-2(XI) chain [K19721]
- COL5A2 (139014851): (RefSeq) collagen alpha-2(V) chain isoform X1 [K19721]
- COL5A1 (139020638): (RefSeq) LOW QUALITY PROTEIN: collagen alpha-1(V) chain [K19721]
- COL27A1 (139020987): (RefSeq) collagen alpha-1(XXVII) chain [K19721]
- PDLIM5 (138993353): PDZ and LIM domain protein 5/6/7 [K19867]
- PDLIM7 (139010543): PDZ and LIM domain protein 5/6/7 [K19867]
- LDB3 (139022120): PDZ and LIM domain protein 5/6/7 [K19867]
- MYOT (139010461): (RefSeq) myotilin isoform X1 [K19875]
- TCAP (138993877): (RefSeq) telethonin [K19879]
- ACTN2 (138999277): (RefSeq) alpha-actinin-2 isoform X1 [K21073]
- ACTN3 (139018787): (RefSeq) alpha-actinin-3 isoform X1 [K21073]
- ANKRD1 (139021894): (RefSeq) ankyrin repeat domain-containing protein 1 [K21433]
- ANKRD2 (139021474): (RefSeq) ankyrin repeat domain-containing protein 2 [K21434]
- ANKRD23 (139020170): (RefSeq) ankyrin repeat domain-containing protein 23 isoform X1 [K21438]
- SYNE3 (139008853): nesprin-3 [K21761]
- MYPN (139021960): myopalladin [K22028]
- LMOD3 (138992291): leiomodin [K22030]
- LMOD1 (138999295): leiomodin [K22030]
- LMOD2 (139016167): leiomodin [K22030]
- SSPN (139007262): sarcospan [K22194]
- FBN2 (139008177): (RefSeq) fibrillin-2 [K23342]
- PDLIM3 (139005913): PDZ and LIM domain protein 1/2/3/4 [K23353]
- PDLIM2 (139011199): PDZ and LIM domain protein 1/2/3/4 [K23353]
- PDLIM4 (139011681): PDZ and LIM domain protein 1/2/3/4 [K23353]
- PDLIM1 (139021871): PDZ and LIM domain protein 1/2/3/4 [K23353]
- SPTBN2 (139018796): spectrin beta, non-erythrocytic 2 [K23932]
- FMNL1 (138993881): formic-like protein [K23957]
- FMNL3 (139007157): formic-like protein [K23957]
- FMNL2 (139015315): formic-like protein [K23957]
- INF2 (139008728): inverted formin-2 [K23958]
- SNTA1 (139013814): alpha-syntrophin [K24063]
- SNTB1 (138993274): beta-syntrophin [K24064]
- SNTB2 (138996826): beta-syntrophin [K24064]
- SYNPO2 (139011320): synaptopodin-2 [K24066]
- FHL3 (139003195): four and a half LIM domains protein 3 [K24414]
- NRAP (139021724): nebulin-related-anchoring protein [K24421]
- MYBPHL (138995526): myosin-binding protein H [K24494]
- MYBPH (138999240): myosin-binding protein H [K24494]
- MYOM3 (139002999): myomesin [K24495]
- MYOM2 (139005874): myomesin [K24495]
- MYOM1 (139013996): myomesin [K24495]
- NEBL (139021850): nebulette [K25865]
- DTNA (139014228): dystrobrevin alpha [K26998]
- SGCE (139016356): epsilon-sarcoglycan [K27061]
- SGCZ (139004858): zeta-sarcoglycan [K27062]
- XIRP1 (138992697): xin actin-binding repeat-containing protein [K27381]
- XIRP2 (139015264): xin actin-binding repeat-containing protein [K27381]
- CKM (138999631): creatine kinase M-type [K27382; EC 2.7.3.2]
- FLNC (139016181): filamin-C [K27393]
- TMEM43 (139022408): transmembrane protein 43 [K27488]
